# DNA replication - Hevea brasiliensis (rubber tree)
KEGG pathway hbr03030
Organism: Hevea brasiliensis (rubber tree) (Eukaryotes > Plants > Eudicots > Spurge family)
The steps and any description are KEGG's general ones. This genome's genes are matched to them by orthology.
Class: Genetic Information Processing > Replication and repair

A complex network of interacting proteins and enzymes is required for DNA replication. Generally, DNA replication follows a multistep enzymatic pathway. At the DNA replication fork, a DNA helicase (DnaB or MCM complex) precedes the DNA synthetic machinery and unwinds the duplex parental DNA in cooperation with the SSB or RPA. On the leading strand, replication occurs continuously in a 5 to 3 direction, whereas on the lagging strand, DNA replication occurs discontinuously by synthesis and joining of short Okazaki fragments. In prokaryotes, the leading strand replication apparatus consists of a DNA polymerase (pol III core), a sliding clamp (beta), and a clamp loader (gamma delta complex). The DNA primase (DnaG) is needed to form RNA primers. Normally, during replication of the lagging-strand DNA template, an RNA primer is removed either by an RNase H or by the 5 to 3 exonuclease activity of DNA pol I, and the DNA ligase joins the Okazaki fragments. In eukaryotes, three DNA polymerases (alpha, delta, and epsilon) have been identified. DNA primase forms a permanent complex with DNA polymerase alpha. PCNA and RFC function as a clamp and a clamp loader. FEN 1 and RNase H1 remove the RNA from the Okazaki fragments and DNA ligase I joins the DNA.

Genes
- 110650374: single-stranded DNA-binding protein, mitochondrial-like isoform X1 [K03111]
- 110640569: single-stranded DNA-binding protein, mitochondrial-like [K03111]
- 110640067: DNA polymerase I A, chloroplastic/mitochondrial-like [K02335; EC 2.7.7.7]
- 110646262: replication protein A 70 kDa DNA-binding subunit E-like [K07466]
- 110636879: replication protein A 70 kDa DNA-binding subunit A [K07466]
- 110650282: replication protein A 70 kDa DNA-binding subunit B-like [K07466]
- 110660784: replication protein A 70 kDa DNA-binding subunit B [K07466]
- 110666331: proliferating cell nuclear antigen-like [K04802]
- 110640656: proliferating cell nuclear antigen isoform X1 [K04802]
- 110643075: DNA replication ATP-dependent helicase/nuclease DNA2 isoform X1 [K10742; EC 5.6.2.3, 3.1.-.-]
- 110665844: flap endonuclease 1-like isoform X1 [K04799; EC 3.1.-.-]
- 110644018: flap endonuclease 1 isoform X1 [K04799; EC 3.1.-.-]
- 110637982: flap endonuclease 1-like [K04799; EC 3.1.-.-]
- 110635050: flap endonuclease 1-like [K04799; EC 3.1.-.-]
- 110659134: DNA ligase 1 [K10747; EC 6.5.1.1, 6.5.1.6, 6.5.1.7]
- 110646311: LOW QUALITY PROTEIN: DNA polymerase alpha catalytic subunit [K02320; EC 2.7.7.7]
- 110640495: DNA polymerase alpha subunit B [K02321]
- 110670166: DNA primase small subunit [K02684; EC 2.7.7.102]
- 110638128: probable DNA primase large subunit [K02685]
- 110661579: DNA polymerase delta catalytic subunit isoform X1 [K02327; EC 2.7.7.7]
- 110646195: DNA polymerase delta small subunit isoform X1 [K02328]
- 110670296: uncharacterized protein LOC110670296 isoform X1 [K03504]
- 110650011: uncharacterized protein LOC110650011 [K03504]
- 110647439: uncharacterized protein LOC110647439 isoform X1 [K03505]
- 110647441: uncharacterized protein LOC110647441 [K03505]
- 110654153: DNA polymerase epsilon catalytic subunit A-like [K02324; EC 2.7.7.7]
- 110637381: DNA polymerase epsilon subunit B isoform X1 [K02325; EC 2.7.7.7]
- 110663141: DNA polymerase epsilon subunit 3 [K02326; EC 2.7.7.7]
- 110667165: DNA replication licensing factor MCM2-like [K02540; EC 5.6.2.3]
- 110661826: DNA replication licensing factor MCM3-like [K02541; EC 5.6.2.3]
- 110642136: DNA replication licensing factor MCM3-like [K02541; EC 5.6.2.3]
- 110657018: DNA replication licensing factor MCM4 [K02212; EC 5.6.2.3]
- 110667797: DNA replication licensing factor MCM5 isoform X1 [K02209; EC 5.6.2.3]
- 110669033: DNA replication licensing factor MCM6 [K02542; EC 5.6.2.3]
- 110657791: DNA replication licensing factor MCM7 [K02210; EC 5.6.2.3]
- 110657273: replication protein A 32 kDa subunit A [K10739]
- 110658254: replication protein A 32 kDa subunit B [K10739]
- 110645967: replication protein A 14 kDa subunit B-like [K10740]
- 110665643: replication protein A 14 kDa subunit B-like [K10740]
- 110640231: replication protein A 14 kDa subunit A-like [K10740]
- 110668429: replication factor C subunit 1 isoform X1 [K10754]
- 110656986: replication factor C subunit 2 isoform X1 [K10755]
- 110648810: replication factor C subunit 4-like [K10755]
- 110655339: replication factor C subunit 2-like isoform X1 [K10755]
- 110642369: replication factor C subunit 2-like isoform X1 [K10755]
- 110663568: uncharacterized protein LOC110663568 [K10756]
- 110655740: replication factor C subunit 3 [K10756]
- 110655348: replication factor C subunit 3-like [K10756]
- 110672774: uncharacterized protein LOC110672774 [K10756]
- 110645361: uncharacterized protein LOC110645361 [K10756]
- 110653994: ribonuclease H2 subunit A isoform X1 [K10743; EC 3.1.26.4]
- 110654441: ribonuclease H2 subunit B [K10744]
- 110657427: ribonuclease H2 subunit C [K10745]
